Pathway: Cysteine and methionine metabolism - Candidatus Borrelia rubricentralis P9F1
KEGG pathway brur00270
Organism: Candidatus Borrelia rubricentralis P9F1 (Prokaryotes > Bacteria > Spirochaetota > Spirochaetales)
Derived from the reference map by orthology, which does not show that the pathway is active here.
Only part of this genome's gene assignments is listed here.
Class: Metabolism > Amino acid metabolism

[Reactions]
* L-Methionine => S-Adenosyl-L-methionine. Orthophosphate + Diphosphate + S-Adenosyl-L-methionine <=> ATP + L-Methionine + H2O (R00177, EC 2.5.1.6). Catalysed by S-adenosylmethionine synthetase: metK (QYZ68_01885).
